Pathway: Cysteine and methionine metabolism - Hydrogenovibrio marinus
KEGG pathway hmar00270
Organism: Hydrogenovibrio marinus (Prokaryotes > Bacteria > other Gammaproteobacteria > Hydrogenovibrio)
Derived from the reference map by orthology, which does not show that the pathway is active here.
Class: Metabolism > Amino acid metabolism

[Methionine biosynthesis, aspartate => homoserine => methionine (module M00017, partly present)]
(1) L-Aspartate => 4-Phospho-L-aspartate. ATP + L-Aspartate <=> ADP + 4-Phospho-L-aspartate (R00480, EC 2.7.2.4). Catalysed by aspartate kinase: HVMH_0178, lysC (HVMH_1788).
(2) 4-Phospho-L-aspartate => L-Aspartate 4-semialdehyde. L-Aspartate 4-semialdehyde + Orthophosphate + NADP+ <=> 4-Phospho-L-aspartate + NADPH + H+ (R02291, EC 1.2.1.11). Catalysed by aspartate-semialdehyde dehydrogenase: asd (HVMH_1592).
(3) L-Aspartate 4-semialdehyde <=> L-Homoserine. L-Homoserine + NAD+ <=> L-Aspartate 4-semialdehyde + NADH + H+ (R01773, EC 1.1.1.3). Catalysed by homoserine dehydrogenase: hom (HVMH_1254). Alternatively: L-Homoserine + NADP+ <=> L-Aspartate 4-semialdehyde + NADPH + H+ (R01775, EC 1.1.1.3). Catalysed by homoserine dehydrogenase: hom.
(4) L-Homoserine <=> O-Succinyl-L-homoserine. Succinyl-CoA + L-Homoserine <=> CoA + O-Succinyl-L-homoserine (R01777, EC 2.3.1.46). Catalysed by homoserine O-acetyltransferase/O-succinyltransferase: metX (HVMH_0420).
(5) O-Succinyl-L-homoserine => L-Cystathionine. Reaction R03260. No gene is listed for this step.
(6) From the product of step 3: L-Homoserine => O-Phospho-L-homoserine. Reaction R01771. No gene is listed for this step.
(7) O-Phospho-L-homoserine => L-Cystathionine. Reaction R13363. No gene is listed for this step.
(8) L-Cystathionine => L-Homocysteine. L-Cystathionine + H2O <=> L-Homocysteine + Ammonia + Pyruvate (R01286, EC 4.4.1.13). Catalysed by cysteine-S-conjugate beta-lyase: HVMH_1692.
(9) L-Homocysteine => L-Methionine. 5-Methyltetrahydrofolate + L-Homocysteine <=> Tetrahydrofolate + L-Methionine (R00946, EC 2.1.1.13). Catalysed by 5-methyltetrahydrofolate--homocysteine methyltransferase: metH (HVMH_0226). Alternatively: 5-Methyltetrahydropteroyltri-L-glutamate + L-Homocysteine <=> Tetrahydropteroyltri-L-glutamate + L-Methionine (R04405, EC 2.1.1.14). Catalysed by 5-methyltetrahydropteroyltriglutamate--homocysteine methyltransferase: metE (HVMH_2147).

[Cysteine biosynthesis, methionine => cysteine (module M00609, partly present)]
(1) L-Methionine => S-Adenosyl-L-methionine. Orthophosphate + Diphosphate + S-Adenosyl-L-methionine <=> ATP + L-Methionine + H2O (R00177, EC 2.5.1.6). Catalysed by S-adenosylmethionine synthetase: metK (HVMH_0439).
(2) S-Adenosyl-L-methionine => S-Adenosyl-L-homocysteine. Reaction R10404. No gene is listed for this step.
(3) S-Adenosyl-L-homocysteine => S-Ribosyl-L-homocysteine. S-Adenosyl-L-homocysteine + H2O <=> S-Ribosyl-L-homocysteine + Adenine (R00194, EC 3.2.2.9). Catalysed by adenosylhomocysteine nucleosidase: mtnN (HVMH_0135).
(4) S-Ribosyl-L-homocysteine => L-Homocysteine. S-Ribosyl-L-homocysteine <=> (S)-4,5-Dihydroxypentane-2,3-dione + L-Homocysteine (R01291, EC 4.4.1.21). Catalysed by S-ribosylhomocysteine lyase: luxS (HVMH_0136).
(5) L-Homocysteine => L-Cystathionine. Reaction R10305. No gene is listed for this step.
(6) L-Cystathionine <=> L-Cysteine. Reaction R01001. No gene is listed for this step.

[Further reactions]
S-Adenosyl-L-methionine => S-Adenosylmethioninamine. S-Adenosyl-L-methionine + H+ <=> S-Adenosylmethioninamine + CO2 (R00178, EC 4.1.1.50). Catalysed by S-adenosylmethionine decarboxylase: speH (HVMH_0312).
S-Adenosylmethioninamine => 5'-Methylthioadenosine. S-Adenosylmethioninamine + Putrescine <=> 5'-Methylthioadenosine + Spermidine (R01920, EC 2.5.1.16). Catalysed by spermidine synthase: speE (HVMH_0313), HVMH_0488.
5'-Methylthioadenosine => 5-Methylthio-D-ribose. 5'-Methylthioadenosine + H2O <=> Adenine + 5-Methylthio-D-ribose (R01401, EC 3.2.2.9). Catalysed by adenosylhomocysteine nucleosidase: mtnN.
5'-Methylthioadenosine => S-Methyl-5-thio-D-ribose 1-phosphate. 5'-Methylthioadenosine + Orthophosphate <=> Adenine + S-Methyl-5-thio-D-ribose 1-phosphate (R01402, EC 2.4.2.28). Catalysed by purine-nucleoside/S-methyl-5'-thioadenosine phosphorylase / adenosine deaminase: HVMH_0976.
L-Serine <=> O-Acetyl-L-serine. L-Serine + Acetyl-CoA <=> O-Acetyl-L-serine + CoA (R00586, EC 2.3.1.30). Catalysed by serine O-acetyltransferase: cysE (HVMH_0755).
L-Homoserine => O-Acetyl-L-homoserine. Acetyl-CoA + L-Homoserine <=> CoA + O-Acetyl-L-homoserine (R01776, EC 2.3.1.31). Catalysed by homoserine O-acetyltransferase/O-succinyltransferase: metX.
2-Oxobutanoate <=> (S)-2-Aminobutanoate. (S)-2-Aminobutanoate + 2-Oxoglutarate <=> 2-Oxobutanoate + L-Glutamate (R10991, EC 2.6.1.42). Catalysed by branched-chain amino acid aminotransferase: ilvE_1 (HVMH_0672), ilvE_2 (HVMH_1078).
(S)-2-Aminobutanoate => gamma-L-Glutamyl-L-2-aminobutyrate. ATP + L-Glutamate + (S)-2-Aminobutanoate <=> ADP + Orthophosphate + gamma-L-Glutamyl-L-2-aminobutyrate (R10993, EC 6.3.2.2). Catalysed by glutamate---cysteine ligase: HVMH_0436.
gamma-L-Glutamyl-L-2-aminobutyrate => Ophthalmate. ATP + gamma-L-Glutamyl-L-2-aminobutyrate + Glycine <=> ADP + Orthophosphate + Ophthalmate (R10994, EC 6.3.2.3). Catalysed by glutathione synthase: gshB_1 (HVMH_0435), gshB_2 (HVMH_1821).
O-Succinyl-L-homoserine => L-Homocysteine. O-Succinyl-L-homoserine + Hydrogen sulfide <=> L-Homocysteine + Succinate (R01288, EC 2.5.1.-). Catalysed by O-succinylhomoserine sulfhydrylase: metZ (HVMH_1583).
L-Cysteine <=> Pyruvate. L-Cysteine + H2O <=> Hydrogen sulfide + Pyruvate + Ammonia (R00782, EC 4.4.1.13). Catalysed by cysteine-S-conjugate beta-lyase: HVMH_1692.
3-Sulfino-L-alanine => 3-Sulfinylpyruvate. 3-Sulfino-L-alanine + 2-Oxoglutarate <=> 3-Sulfinylpyruvate + L-Glutamate (R02619, EC 2.6.1.1). Catalysed by aspartate aminotransferase: aspC (HVMH_0494).
Mercaptopyruvate => Pyruvate. Mercaptopyruvate + Thioredoxin <=> Hydrogen sulfide + Pyruvate + Thioredoxin disulfide (R03105, EC 2.8.1.2). Catalysed by thiosulfate/3-mercaptopyruvate sulfurtransferase: HVMH_2210.
L-Cysteine <=> Mercaptopyruvate. L-Cysteine + 2-Oxoglutarate <=> Mercaptopyruvate + Glutamate (R00896, EC 2.6.1.1). Catalysed by aspartate aminotransferase: aspC.
L-Cysteate <=> 3-Sulfopyruvate. L-Cysteate + 2-Oxoglutarate <=> 3-Sulfopyruvate + L-Glutamate (R02433, EC 2.6.1.1). Catalysed by aspartate aminotransferase: aspC.
L-Cystine => Thiocysteine. L-Cystine + H2O <=> Pyruvate + Ammonia + Thiocysteine (R02408, EC 4.4.1.13). Catalysed by cysteine-S-conjugate beta-lyase: HVMH_1692.
O-Phospho-L-serine <=> 3-Phosphonooxypyruvate. O-Phospho-L-serine + 2-Oxoglutarate <=> 3-Phosphonooxypyruvate + L-Glutamate (R04173, EC 2.6.1.52). Catalysed by phosphoserine aminotransferase: serC_1 (HVMH_0648), serC_2 (HVMH_1201).
1-Aminocyclopropane-1-carboxylate => 2-Oxobutanoate. 1-Aminocyclopropane-1-carboxylate + H2O <=> 2-Oxobutanoate + Ammonia (R00997, EC 3.5.99.7). Catalysed by 1-aminocyclopropane-1-carboxylate deaminase: dcyD (HVMH_1023).
O-Acetyl-L-serine => S-Sulfo-L-cysteine. O-Acetyl-L-serine + Thiosulfate <=> S-Sulfo-L-cysteine + Acetate (R03132, EC 2.5.1.144). Catalysed by S-sulfo-L-cysteine synthase (O-acetyl-L-serine-dependent): HVMH_1308.
